Oxidoreductases: acting on CH or CH2 groups (EC 1.17) in the metabolic network seed_Seed83332_1 of Mycobacterium tuberculosis (strain ATCC 25618 / H37Rv)

- 2,3,4,5-Tetrahydrodipicolinate:NADP+ oxidoreductase (rxn02929): NADP(+) + (S)-2,3,4,5-tetrahydrodipicolinate <=> NADPH + H(+) + (S)-2,3-dihydrodipicolinate [cytoplasm]. Genes: peg.2775. EC 1.17.1.8
- 2'-Deoxyadenosine 5'-diphosphate:oxidized-thioredoxin 2'-oxidoreductase (rxn05231): ADP + Thioredoxin => trdox + dADP + H2O [cytoplasm]. Genes: (peg.1983 and peg.3053 and peg.3054) or (peg.3050 and peg.3053 and peg.3054). EC 1.17.4.1
- 2'-Deoxyguanosine 5'-diphosphate:oxidized-thioredoxin 2'-oxidoreductase (rxn05233): GDP + Thioredoxin => dGDP + trdox + H2O [cytoplasm]. Genes: (peg.1983 and peg.3053 and peg.3054) or (peg.3050 and peg.3053 and peg.3054). EC 1.17.4.1
- 2'-Deoxycytidine diphosphate:oxidized-thioredoxin 2'-oxidoreductase (rxn06076): CDP + Thioredoxin => dCDP + trdox + H2O [cytoplasm]. Genes: (peg.1983 and peg.3053 and peg.3054) or (peg.3050 and peg.3053 and peg.3054). EC 1.17.4.1
- 2'-Deoxyuridine 5'-diphosphate:oxidized-thioredoxin 2'-oxidoreductase (rxn06075): UDP + Thioredoxin => dUDP + trdox + H2O [cytoplasm]. Genes: (peg.1983 and peg.3053 and peg.3054) or (peg.3050 and peg.3053 and peg.3054). EC 1.17.4.1
- isopentenyl-diphosphate:NAD(P)+ oxidoreductase (rxn04113): (2E)-4-hydroxy-3-methylbut-2-enyl diphosphate + NADPH + H(+) => NADP(+) + isopentenyl diphosphate + H2O [cytoplasm]. Genes: peg.1112 or peg.3385. EC 1.17.1.2
- isopentenyl-diphosphate:NAD+ oxidoreductase (rxn08756): NADH + (2E)-4-hydroxy-3-methylbut-2-enyl diphosphate + H(+) => NAD(+) + isopentenyl diphosphate + H2O [cytoplasm]. Genes: peg.1112 or peg.3385. EC 1.17.1.2
- R08210 (rxn08352): NADH + (2E)-4-hydroxy-3-methylbut-2-enyl diphosphate + H(+) => dimethylallyl diphosphate + NAD(+) + H2O [cytoplasm]. Genes: peg.1112 or peg.3385. EC 1.17.1.2
- dimethyallyl diphosphate:NADP+ oxidoreductase (rxn04996): (2E)-4-hydroxy-3-methylbut-2-enyl diphosphate + NADPH + H(+) => dimethylallyl diphosphate + NADP(+) + H2O [cytoplasm]. Genes: peg.1112 or peg.3385. EC 1.17.1.2
- Formate:NAD+ oxidoreductase (rxn00371): NAD(+) + formate => NADH + CO2 [cytoplasm]. Genes: peg.2901 and peg.2902. EC 1.17.1.9
